Lactobacillus sunkii strain CG_D (Tjmoutinho/Lactobacillus): Benzoate degradation
Organism: Lentilactobacillus sunkii
3 reactions and 5 genes.
The model file names no subsystems; reactions are grouped by the subsystem or pathway that their identifiers have in BiGG, VMH, KEGG or MetaCyc, so a group may be only a fragment of its pathway.

- NADP + (S)-3-Hydroxybutyryl-CoA ⇌ NADPH + H+ + Acetoacetyl-CoA in the cytosol. (S)-3-Hydroxybutanoyl-CoA:NADP+ oxidoreductase (EC 1.1.1.157), encoded by (481719_._3_._peg_._116 or 481719_._3_._peg_._58 or 481719_._3_._peg_._703) or (481719_._3_._peg_._116 or 481719_._3_._peg_._58 or 481719_._3_._peg_._703).
- H+ + 4-Carboxymuconolactone → CO2 + 3-oxoadipate-enol-lactone in the cytosol. 4-Carboxymuconolactone carboxy-lyase (EC 4.1.1.44), encoded by 481719_._3_._peg_._894.
- H2O + 3-oxoadipate-enol-lactone → H+ + 3-Oxoadipate in the cytosol. 4-Carboxymethylbut-3-en-4-olide enol-lactonohydrolase (EC 3.1.1.24), encoded by 481719_._3_._peg_._821.

Genes: 481719_._3_._peg_._116, 481719_._3_._peg_._58, 481719_._3_._peg_._703, 481719_._3_._peg_._894, 481719_._3_._peg_._821